AGORA2 Clostridium spiroforme DSM 1552: Glutamate metabolism
Organism: Clostridium spiroforme DSM 1552
6 reactions and 11 genes.

reaction | equation | compartment | EC | gene rule | PMID
glutamate racemase | D-Glutamate ⇌ L-glutamate | cytosol | 5.1.1.3 | 428126.7.33.peg | -
Glutamine Synthetase | ATP + L-glutamate + Ammonium → ADP + L-glutamine + proton + hydrogenphosphate | cytosol | 6.3.1.2 | 428126.7.1319_18.peg or 428126.7.1997_19.peg or 428126.7.867_19.peg | -
L-Glutamate:NADP+ oxidoreductase (transaminating) | 2 L-glutamate + Nicotinamide adenine dinucleotide phosphate ⇌ 2-Oxoglutarate + L-glutamine + proton + Nicotinamide adenine dinucleotide phosphate - reduced | cytosol | 1.4.1.13 | 428126.7.peg.1489 and 428126.7.peg.869 and 428126.7.peg.870 | -
glutamate dehydrogenase (NADP) | L-glutamate + Water + Nicotinamide adenine dinucleotide phosphate ⇌ 2-Oxoglutarate + proton + Nicotinamide adenine dinucleotide phosphate - reduced + Ammonium | cytosol | 1.4.1.4 | 428126.7.167_8.peg | -
glutamate synthase (NADH2) | 2-Oxoglutarate + L-glutamine + proton + Nicotinamide adenine dinucleotide - reduced → 2 L-glutamate + Nicotinamide adenine dinucleotide | cytosol | 1.4.1.13 | 428126.7.1489_2.peg or 428126.7.869_1.peg or 428126.7.870_2.peg | -
glutamate synthase (NADPH) | 2-Oxoglutarate + L-glutamine + proton + Nicotinamide adenine dinucleotide phosphate - reduced → 2 L-glutamate + Nicotinamide adenine dinucleotide phosphate | cytosol | 1.4.1.13 | (428126.7.peg.1489 or 428126.7.peg.870) and 428126.7.peg.869 | -